A KEGG organism pathway
Organism: Nocardioides aromaticivorans (Prokaryotes > Bacteria > Actinomycetota > Nocardioides)
Derived from the reference map by orthology, which does not show that the pathway is active here.

Reaction sequence 1
Step 1: Pyruvate + Thiamin diphosphate => 2-(alpha-Hydroxyethyl)thiamine diphosphate. Pyruvate + Thiamin diphosphate <=> 2-(alpha-Hydroxyethyl)thiamine diphosphate + CO2 (R00014, EC 1.2.4.1). Catalysed by pyruvate dehydrogenase E1 component: aceE (CFH99_15875), aceE (CFH99_23685).
Step 2: 2-(alpha-Hydroxyethyl)thiamine diphosphate + Enzyme N6-(lipoyl)lysine <=> [Dihydrolipoyllysine-residue acetyltransferase] S-acetyldihydrolipoyllysine + Thiamin diphosphate (R03270, EC 1.2.4.1). Catalysed by pyruvate dehydrogenase E1 component: aceE.
Step 3: [Dihydrolipoyllysine-residue acetyltransferase] S-acetyldihydrolipoyllysine => Acetyl-CoA + Enzyme N6-(dihydrolipoyl)lysine. Acetyl-CoA + Enzyme N6-(dihydrolipoyl)lysine <=> CoA + [Dihydrolipoyllysine-residue acetyltransferase] S-acetyldihydrolipoyllysine (R02569, EC 2.3.1.12). Catalysed by pyruvate dehydrogenase E2 component (dihydrolipoyllysine-residue acetyltransferase): sucB (CFH99_14540), aceF (CFH99_23690).
* Alternative to steps 1-3: Pyruvate => Acetyl-CoA. Pyruvate + CoA + NAD+ <=> Acetyl-CoA + CO2 + NADH + H+ (R00209, EC 1.2.1.104). Catalysed by pyruvate dehydrogenase E1 component: aceE; dihydrolipoyl dehydrogenase: lpdA (CFH99_18675); pyruvate dehydrogenase E2 component (dihydrolipoyllysine-residue acetyltransferase): sucB, aceF.
Step 4: Enzyme N6-(dihydrolipoyl)lysine <=> Enzyme N6-(lipoyl)lysine. Enzyme N6-(dihydrolipoyl)lysine + NAD+ <=> Enzyme N6-(lipoyl)lysine + NADH + H+ (R07618, EC 1.8.1.4). Catalysed by dihydrolipoyl dehydrogenase: lpdA.

Reaction sequence 2
Step 1: Octanoyl-[acp] => [Lipoyl-carrier protein E2]-N6-octanoyl-L-lysine. Octanoyl-[acp] + Lipoyl-carrier protein E2 <=> [Lipoyl-carrier protein E2]-N6-octanoyl-L-lysine + Acyl-carrier protein (R12427, EC 2.3.1.181). Catalysed by lipoyl(octanoyl) transferase: CFH99_14560.
Step 2: [Lipoyl-carrier protein E2]-N6-octanoyl-L-lysine => Enzyme N6-(dihydrolipoyl)lysine. [Lipoyl-carrier protein E2]-N6-octanoyl-L-lysine + [Fe-S] cluster scaffold protein carrying a [4Fe-4S]2+ cluster + 2 S-Adenosyl-L-methionine + 2 Reduced [2Fe-2S] ferredoxin + 8 H+ <=> Enzyme N6-(dihydrolipoyl)lysine + [Fe-S] cluster scaffold protein + 2 Hydrogen sulfide + 4 Fe2+ + 2 L-Methionine + 2 5'-Deoxyadenosine + 2 Oxidized [2Fe-2S] ferredoxin (R12423, EC 2.8.1.8). Catalysed by lipoyl synthase: lipA (CFH99_14575).
Step 3: From the substrate of step 1: Octanoyl-[acp] => [Glycine cleavage system H]-N6-octanoyl-L-lysine. Octanoyl-[acp] + Glycine cleavage system H <=> [Glycine cleavage system H]-N6-octanoyl-L-lysine + Acyl-carrier protein (R12428, EC 2.3.1.181). Catalysed by lipoyl(octanoyl) transferase: CFH99_14560.
Step 4: [Glycine cleavage system H]-N6-octanoyl-L-lysine => Dihydrolipoylprotein. [Glycine cleavage system H]-N6-octanoyl-L-lysine + [Fe-S] cluster scaffold protein carrying a [4Fe-4S]2+ cluster + 2 S-Adenosyl-L-methionine + 2 Reduced [2Fe-2S] ferredoxin + 8 H+ <=> Dihydrolipoylprotein + [Fe-S] cluster scaffold protein + 2 Hydrogen sulfide + 4 Fe2+ + 2 L-Methionine + 2 5'-Deoxyadenosine + 2 Oxidized [2Fe-2S] ferredoxin (R12424, EC 2.8.1.8). Catalysed by lipoyl synthase: lipA.

Reaction sequence 3
Step 1: Glycine + Lipoylprotein <=> [Protein]-S8-aminomethyldihydrolipoyllysine + CO2 (R03425, EC 1.4.4.2). Catalysed by glycine cleavage system P protein (glycine dehydrogenase): gcvP (CFH99_12225).
Step 2: [Protein]-S8-aminomethyldihydrolipoyllysine + Tetrahydrofolate <=> Dihydrolipoylprotein + 5,10-Methylenetetrahydrofolate + Ammonia (R04125, EC 2.1.2.10). Catalysed by glycine cleavage system T protein (aminomethyltransferase): gcvT (CFH99_02165), gcvT (CFH99_14525).
Step 3: Dihydrolipoylprotein <=> Lipoylprotein. Dihydrolipoylprotein + NAD+ <=> Lipoylprotein + NADH + H+ (R03815, EC 1.8.1.4). Catalysed by dihydrolipoyl dehydrogenase: lpdA.
Step 4: From the substrate of step 2: Glycine + Tetrahydrofolate => Ammonia + 5,10-Methylenetetrahydrofolate. Glycine + Tetrahydrofolate + NAD+ <=> 5,10-Methylenetetrahydrofolate + Ammonia + CO2 + NADH + H+ (R01221, EC 1.4.1.27). Catalysed by glycine cleavage system P protein (glycine dehydrogenase): gcvP; dihydrolipoyl dehydrogenase: lpdA; glycine cleavage system T protein (aminomethyltransferase): gcvT; glycine cleavage system H protein: gcvH (CFH99_02170), gcvH (CFH99_12200).

Further reactions
* Links Enzyme N6-(dihydrolipoyl)lysine + 2-Methylpropanoyl-CoA and [Dihydrolipoyllysine-residue (2-methylpropanoyl)transferase] S-(2-methylpropanoyl)dihydrolipoyllysine. 2-Methylpropanoyl-CoA + Enzyme N6-(dihydrolipoyl)lysine <=> CoA + [Dihydrolipoyllysine-residue (2-methylpropanoyl)transferase] S-(2-methylpropanoyl)dihydrolipoyllysine (R02662, EC 2.3.1.168). Catalysed by 2-oxoisovalerate dehydrogenase E2 component (dihydrolipoyl transacylase): CFH99_21705.
* Links Enzyme N6-(dihydrolipoyl)lysine + (S)-2-Methylbutanoyl-CoA and [Dihydrolipoyllysine-residue (2-methylpropanoyl)transferase] S-(2-methylbutanoyl)dihydrolipoyllysine. (S)-2-Methylbutanoyl-CoA + Enzyme N6-(dihydrolipoyl)lysine <=> CoA + [Dihydrolipoyllysine-residue (2-methylpropanoyl)transferase] S-(2-methylbutanoyl)dihydrolipoyllysine (R03174, EC 2.3.1.168). Catalysed by 2-oxoisovalerate dehydrogenase E2 component (dihydrolipoyl transacylase): CFH99_21705.
* Links Enzyme N6-(dihydrolipoyl)lysine + 3-Methylbutanoyl-CoA and [Dihydrolipoyllysine-residue (2-methylpropanoyl)transferase] S-(3-methylbutanoyl)dihydrolipoyllysine. 3-Methylbutanoyl-CoA + Enzyme N6-(dihydrolipoyl)lysine <=> CoA + [Dihydrolipoyllysine-residue (2-methylpropanoyl)transferase] S-(3-methylbutanoyl)dihydrolipoyllysine (R04097, EC 2.3.1.168). Catalysed by 2-oxoisovalerate dehydrogenase E2 component (dihydrolipoyl transacylase): CFH99_21705.
* 2-Oxoglutarate + Thiamin diphosphate => 3-Carboxy-1-hydroxypropyl-ThPP. 2-Oxoglutarate + Thiamin diphosphate <=> 3-Carboxy-1-hydroxypropyl-ThPP + CO2 (R00621, EC 1.2.4.2). Catalysed by multifunctional 2-oxoglutarate metabolism enzyme: CFH99_09750.
* 3-Carboxy-1-hydroxypropyl-ThPP + Enzyme N6-(lipoyl)lysine <=> [Dihydrolipoyllysine-residue succinyltransferase] S-succinyldihydrolipoyllysine + Thiamin diphosphate (R03316, EC 1.2.4.2). Catalysed by multifunctional 2-oxoglutarate metabolism enzyme: CFH99_09750.
* Links Thiamin diphosphate + 3-Methyl-2-oxobutanoic acid and 2-Methyl-1-hydroxypropyl-ThPP. 3-Methyl-2-oxobutanoic acid + Thiamin diphosphate <=> 2-Methyl-1-hydroxypropyl-ThPP + CO2 (R07599, EC 1.2.4.4). Catalysed by 2-oxoisovalerate dehydrogenase E1 component subunit alpha: pdhA (CFH99_21715); 2-oxoisovalerate dehydrogenase E1 component subunit beta: CFH99_21710; 2-oxoisovalerate dehydrogenase E1 component: CFH99_08950.
* Links 2-Methyl-1-hydroxypropyl-ThPP + Enzyme N6-(lipoyl)lysine and Thiamin diphosphate + [Dihydrolipoyllysine-residue (2-methylpropanoyl)transferase] S-(2-methylpropanoyl)dihydrolipoyllysine. 2-Methyl-1-hydroxypropyl-ThPP + Enzyme N6-(lipoyl)lysine <=> [Dihydrolipoyllysine-residue (2-methylpropanoyl)transferase] S-(2-methylpropanoyl)dihydrolipoyllysine + Thiamin diphosphate (R07600, EC 1.2.4.4). Catalysed by 2-oxoisovalerate dehydrogenase E1 component subunit alpha: pdhA; 2-oxoisovalerate dehydrogenase E1 component subunit beta: CFH99_21710; 2-oxoisovalerate dehydrogenase E1 component: CFH99_08950.
* Links Thiamin diphosphate + 4-Methyl-2-oxopentanoate and 3-Methyl-1-hydroxybutyl-ThPP. 4-Methyl-2-oxopentanoate + Thiamin diphosphate <=> 3-Methyl-1-hydroxybutyl-ThPP + CO2 (R07601, EC 1.2.4.4). Catalysed by 2-oxoisovalerate dehydrogenase E1 component subunit alpha: pdhA; 2-oxoisovalerate dehydrogenase E1 component subunit beta: CFH99_21710; 2-oxoisovalerate dehydrogenase E1 component: CFH99_08950.
* Links 3-Methyl-1-hydroxybutyl-ThPP + Enzyme N6-(lipoyl)lysine and Thiamin diphosphate + [Dihydrolipoyllysine-residue (2-methylpropanoyl)transferase] S-(3-methylbutanoyl)dihydrolipoyllysine. 3-Methyl-1-hydroxybutyl-ThPP + Enzyme N6-(lipoyl)lysine <=> [Dihydrolipoyllysine-residue (2-methylpropanoyl)transferase] S-(3-methylbutanoyl)dihydrolipoyllysine + Thiamin diphosphate (R07602, EC 1.2.4.4). Catalysed by 2-oxoisovalerate dehydrogenase E1 component subunit alpha: pdhA; 2-oxoisovalerate dehydrogenase E1 component subunit beta: CFH99_21710; 2-oxoisovalerate dehydrogenase E1 component: CFH99_08950.
* Links Thiamin diphosphate + (S)-3-Methyl-2-oxopentanoic acid and 2-Methyl-1-hydroxybutyl-ThPP. (S)-3-Methyl-2-oxopentanoic acid + Thiamin diphosphate <=> 2-Methyl-1-hydroxybutyl-ThPP + CO2 (R07603, EC 1.2.4.4). Catalysed by 2-oxoisovalerate dehydrogenase E1 component subunit alpha: pdhA; 2-oxoisovalerate dehydrogenase E1 component subunit beta: CFH99_21710; 2-oxoisovalerate dehydrogenase E1 component: CFH99_08950.
* Links 2-Methyl-1-hydroxybutyl-ThPP + Enzyme N6-(lipoyl)lysine and Thiamin diphosphate + [Dihydrolipoyllysine-residue (2-methylpropanoyl)transferase] S-(2-methylbutanoyl)dihydrolipoyllysine. 2-Methyl-1-hydroxybutyl-ThPP + Enzyme N6-(lipoyl)lysine <=> [Dihydrolipoyllysine-residue (2-methylpropanoyl)transferase] S-(2-methylbutanoyl)dihydrolipoyllysine + Thiamin diphosphate (R07604, EC 1.2.4.4). Catalysed by 2-oxoisovalerate dehydrogenase E1 component subunit alpha: pdhA; 2-oxoisovalerate dehydrogenase E1 component subunit beta: CFH99_21710; 2-oxoisovalerate dehydrogenase E1 component: CFH99_08950.
* [Dihydrolipoyllysine-residue succinyltransferase] S-succinyldihydrolipoyllysine => Succinyl-CoA + Enzyme N6-(dihydrolipoyl)lysine. Succinyl-CoA + Enzyme N6-(dihydrolipoyl)lysine <=> CoA + [Dihydrolipoyllysine-residue succinyltransferase] S-succinyldihydrolipoyllysine (R02570, EC 2.3.1.61). Catalysed by multifunctional 2-oxoglutarate metabolism enzyme: CFH99_09750.
* (R)-Lipoate => Lipoyl-AMP. ATP + (R)-Lipoate <=> Diphosphate + Lipoyl-AMP (R07770, EC 6.3.1.20). Catalysed by lipoate---protein ligase: CFH99_23675.
* Octanoic acid => [Lipoyl-carrier protein E2]-N6-octanoyl-L-lysine. ATP + Octanoic acid + Lipoyl-carrier protein E2 <=> [Lipoyl-carrier protein E2]-N6-octanoyl-L-lysine + AMP + Diphosphate (R12429, EC 6.3.1.20). Catalysed by lipoate---protein ligase: CFH99_23675.
* (R)-Lipoate => Lipoylprotein. ATP + (R)-Lipoate + Glycine cleavage system H <=> Lipoylprotein + AMP + Diphosphate (R12433, EC 6.3.1.20). Catalysed by lipoate---protein ligase: CFH99_23675.
* Dihydrolipoate => Dihydrolipoyl-AMP. ATP + Dihydrolipoate <=> Dihydrolipoyl-AMP + Diphosphate (R12434). Catalysed by lipoate---protein ligase: CFH99_23675.
* (R)-Lipoate => Enzyme N6-(lipoyl)lysine. ATP + (R)-Lipoate + Lipoyl-carrier protein E2 <=> Enzyme N6-(lipoyl)lysine + AMP + Diphosphate (R12449, EC 6.3.1.20). Catalysed by lipoate---protein ligase: CFH99_23675.

Name of this pathway: Lipoic acid metabolism - Nocardioides aromaticivorans
KEGG pathway naro00785
Class: Metabolism > Metabolism of cofactors and vitamins

Modules complete in this genome
* Glycine cleavage system (M00621)
* Pyruvate oxidation, pyruvate => acetyl-CoA (M00307)
* Lipoic acid biosynthesis, plants and bacteria, octanoyl-ACP => dihydrolipoyl-E2/H (M00881)
